LPS core biosynthesis in Bordetella genomosp. 2

Class: Bacterial outer membrane biogenesis. Proteins placed by automatic annotation (unreviewed entries).

Member: lipid IVA 3-deoxy-D-manno-octulosonic acid transferase (EC 2.4.99.12). Genes: CAL24_22885 (A0A261V670)
  lipid IVA (E. coli) + CMP-3-deoxy-beta-D-manno-octulosonate = alpha-Kdo-(2->6)-lipid IVA (E. coli) + CMP + H(+) [RHEA:28066]
Member: 3-deoxy-D-manno-octulosonic acid kinase (EC 2.7.1.166). Genes: kdkA (CAL24_07165, A0A261W173)
  an alpha-Kdo-(2->6)-lipid IVA + ATP = a 4-O-phospho-alpha-Kdo-(2->6)-lipid IVA + ADP + H(+) [RHEA:74271]
